Path2Models BMID000000141455: Propanoate metabolism
Organism: Apis mellifera
18 reactions and 14 genes.
The model assigns no subsystems; reactions are grouped by the KEGG pathway of their KEGG reaction, so a group may be only a fragment of its pathway. Arrows are two-way because the pipeline did not curate directions.

1. Acetyl-CoA:acetyl-CoA C-acetyltransferase (MNXR341_i), EC 2.3.1.16, 2.3.1.9
   CoA + acetoacetyl-CoA(4-) ⇌ 2 acetyl-CoA(4-)  (intracellular)
   Genes: Acat1

2. malonyl-CoA carboxy-lyase (acetyl-CoA-forming) (MNXR3439_i), EC 4.1.1.9
   H(+) + malonyl-CoA(5-) ⇌ CO(2) + acetyl-CoA(4-)  (intracellular)
   Genes: LOC552823

3. 3-Oxopropanoate:NAD+ oxidoreductase (decarboxylating, CoA-acetylating) (MNXR3607_i), EC 1.2.1.-, 1.2.1.18, 1.2.1.27
   CoA + 3-oxopropanoate + NAD(+) ⇌ NADH(2-) + CO(2) + acetyl-CoA(4-)  (intracellular)
   Genes: LOC409736

4. 3-Oxopropanoate:NADP+ oxidoreductase (decarboxylating, CoA-acetylating) (MNXR5704_i), EC 1.2.1.-, 1.2.1.18
   CO(2) + acetyl-CoA(4-) + NADPH ⇌ CoA + 3-oxopropanoate + NADP(+)  (intracellular)
   Genes: LOC409736

5. beta-alanine:2-oxoglutarate aminotransferase (MNXR32735_i), EC 2.6.1.19, 2.6.1.55
   3-oxopropanoate + L-glutamate ⇌ beta-alanine zwitterion + 2-oxoglutarate  (intracellular)
   Genes: Gabat

6. L-Alanine:3-oxopropanoate aminotransferase (MNXR738_i), EC 2.6.1.18
   3-oxopropanoate + L-alanine zwitterion ⇌ beta-alanine zwitterion + pyruvate  (intracellular)
   Genes: Gabat

7. 3-oxopropanoate:NADP+ oxidoreductase (CoA-malonylating) (MNXR8994_i), EC 1.2.1.-, 1.2.1.18, 1.2.1.75
   H(+) + malonyl-CoA(5-) + NADPH ⇌ CoA + 3-oxopropanoate + NADP(+)  (intracellular)
   Genes: LOC409736

8. Acetyl-CoA:carbon-dioxide ligase (ADP-forming) (MNXR358_i), EC 6.4.1.2
   H(+) + malonyl-CoA(5-) + ADP + phosphate ⇌ acetyl-CoA(4-) + ATP + bicarbonate  (intracellular)
   Genes: ACC

9. (S)-Methylmalonate semialdehyde:NAD+ oxidoreductase (CoA-propanoylating) (MNXR3609_i), EC 1.2.1.27
   CoA + NAD(+) + (S)-methylmalonate semialdehyde ⇌ NADH(2-) + CO(2) + propionyl-CoA(4-)  (intracellular)
   Genes: LOC409736

10. 3-Oxopropanoate:NAD+ oxidoreductase (decarboxylating, CoA-acetylating) (MNXR15324_i), EC 1.2.1.18
   H(+) + NADH(2-) + (R)-methylmalonyl-CoA(5-) ⇌ CoA + NAD(+) + (S)-methylmalonate semialdehyde  (intracellular)
   Genes: LOC409736

11. 2-Hydroxybutyrate:NAD+ oxidoreductase (MNXR96_i), EC 1.1.1.27
   H(+) + NADH(2-) + 2-oxobutanoate ⇌ 2-hydroxybutyrate + NAD(+)  (intracellular)
   Genes: LOC411188

12. Propionyladenylate:CoA propionyltransferase (MNXR5630_i), EC 6.2.1.1, 6.2.1.17
   H(+) + AMP + propionyl-CoA(4-) ⇌ CoA + propanoyl-AMP(1-)  (intracellular)
   Genes: LOC413942 or AcCoAS

13. ATP:propanoate adenylyltransferase (MNXR5887_i), EC 2.8.3.1, 6.2.1.1, 6.2.1.17
   H(+) + ATP + propionate ⇌ diphosphate(3-) + propanoyl-AMP(1-)  (intracellular)
   Genes: LOC413942 or AcCoAS

14. Propanoyl-CoA:(acceptor) 2,3-oxidoreductase (MNXR59645_i), EC 1.3.8.7, 1.3.99.3
   Electron-transferring flavoprotein + propionyl-CoA(4-) ⇌ a reduced electron-transfer flavoprotein + acryloyl-CoA(4-)  (intracellular)
   Genes: Mcad

15. 3-Hydroxypropionyl-CoA hydro-lyase (MNXR4458_i), EC 4.2.1.116, 4.2.1.17
   H2O + acryloyl-CoA(4-) ⇌ 3-hydroxypropanoyl-CoA(4-)  (intracellular)
   Genes: Echs1 or Mtpalpha

16. R03158 (MNXR160_i), EC 3.1.2.4
   H(+) + CoA + 3-hydroxypropanoate ⇌ 3-hydroxypropanoyl-CoA(4-) + H2O  (intracellular)
   Genes: Hibch

17. Succinate:CoA ligase (ADP-forming) (MNXR4958_i), EC 6.2.1.4, 6.2.1.5
   ADP + phosphate + succinyl-CoA(5-) ⇌ CoA + succinate(2-) + ATP  (intracellular)
   Genes: Scsalpha1 or ScsbetaA

18. Succinate:CoA ligase (GDP-forming) (MNXR55927_i), EC 6.2.1.4
   H(+) + CoA + succinate(2-) + GTP ⇌ GDP(2-) + phosphate + succinyl-CoA(5-)  (intracellular)
   Genes: Scsalpha1 or ScsbetaA